Organism: Chinchilla lanigera
Source: Rat Genome Database Pathway Ontology annotations
Evidence codes: ISO sequence orthology

Genes annotated directly (16):
- Drd2 (dopamine receptor D2): ISO PMID:21303898
- Rgs7bp (regulator of G protein signaling 7 binding protein): ISO PMID:21303898
- Drd3 (dopamine receptor D3): ISO PMID:21303898
- Rgs9 (regulator of G protein signaling 9): ISO PMID:21303898
- Drd4 (dopamine receptor D4): ISO PMID:21303898
- Grk3 (G protein-coupled receptor kinase 3): ISO PMID:21303898
- Grk2 (G protein-coupled receptor kinase 2): ISO PMID:21303898; ISO PMID:23940634
- Rgs2 (regulator of G protein signaling 2): ISO PMID:21303898
- Arrb2 (arrestin beta 2): ISO PMID:21303898
- Gnai2 (G protein subunit alpha i2): ISO PMID:24831693
- Grk5 (G protein-coupled receptor kinase 5): ISO PMID:21303898
- Gnao1 (G protein subunit alpha o1): ISO PMID:24831693
- Grk6 (G protein-coupled receptor kinase 6): ISO PMID:21303898
- Rgs7 (regulator of G protein signaling 7): ISO PMID:21303898
- Rgs4 (regulator of G protein signaling 4): ISO PMID:21303898
- Arrb1 (arrestin beta 1): ISO PMID:21303898

Pathway: dopamine signaling pathway via D2 family of receptors
Dopamine signaling via D2-like family of receptors engages the Galphai family of G proteins leading to inhibition of adenylyl cyclases and reduction of intracellular cAMP. Dopamine receptors 2, 3 and 4 belong to this family.
Identifier: PW:0000852
Parent terms: is a dopamine signaling pathway
